One subsystem of AGORA2 Salmonella bongori serovar 66 z41 str SA19983605, a genome-scale metabolic model of Salmonella bongori serovar 66 z41 str SA19983605, version 2.01: 11 reactions and 15 genes.

1. 3-deoxy-D-arabino-heptulosonate 7-phosphate synthetase, EC 4.1.2.15
   D-Erythrose 4-phosphate + H2O + Phosphoenolpyruvate → 2-Dehydro-3-deoxy-D-arabino-heptonate 7-phosphate + phosphate  (cytosol)
   Genes: unknown genes and (LFZ56_RS11955 or LFZ56_RS14895 or LFZ56_RS05610)

2. 3-dehydroquinate synthase, EC 4.2.3.4
   2-Dehydro-3-deoxy-D-arabino-heptonate 7-phosphate → 3-Dehydroquinate + phosphate  (cytosol)
   Genes: LFZ56_RS01685

3. 3-dehydroquinate dehydratase, irreversible, EC 4.2.1.10
   3-Dehydroquinate → 3-Dehydroshikimate + H2O  (cytosol)
   Genes: LFZ56_RS11940

4. shikimate dehydrogenase, EC 1.1.1.25
   3-Dehydroshikimate + H+ + NADPH ⇌ NADP+ + Shikimate  (cytosol)
   Genes: LFZ56_RS02105

5. shikimate kinase, EC 2.7.1.71
   ATP + Shikimate → ADP + H+ + Shikimate 5-phosphate  (cytosol)
   Genes: (LFZ56_RS01675 or LFZ56_RS01680) or LFZ56_RS16585

6. 3-phosphoshikimate 1-carboxyvinyltransferase, EC 2.5.1.19
   Phosphoenolpyruvate + Shikimate 5-phosphate ⇌ 5-O-(1-Carboxyvinyl)-3-phosphoshikimate + phosphate  (cytosol)
   Genes: LFZ56_RS13940

7. chorismate synthase, EC 4.2.3.5
   5-O-(1-Carboxyvinyl)-3-phosphoshikimate → chorismate + phosphate  (cytosol)
   Genes: LFZ56_RS06825

8. chorismate mutase, EC 5.4.99.5
   chorismate → Prephenate  (cytosol)
   Genes: LFZ56_RS12420

9. L-arogenate:2-oxoglutarate aminotransferase, EC 2.6.1.57
   L-Arogenate + Oxaloacetate ⇌ L-aspartate + Prephenate  (cytosol)
   Genes: LFZ56_RS20175

10. prephenate dehydratase, EC 4.2.1.51
   H+ + Prephenate → CO2 + H2O + keto-phenylpyruvate  (cytosol)
   Genes: LFZ56_RS05625

11. Phenylalanine Transaminase, EC 2.6.1.1, 2.6.1.42, 2.6.1.5, 2.6.1.57, 2.6.1.58, 2.6.1.9
   2-Oxoglutarate + L-phenylalanine ⇌ L-glutamate + keto-phenylpyruvate  (cytosol)
   Genes: LFZ56_RS20175 or (unknown gene and LFZ56_RS08215)

Subsystem: Phenylalanine metabolism